CTP biosynthesis via de novo pathway in Malikia spinosa

Class: Pyrimidine metabolism. Proteins placed by automatic annotation (unreviewed entries).

Sub-pathway: UDP from UMP (UMPK route)
Step 1 of 1: UMP kinase (EC 2.7.4.22). Genes: pyrH (C6P61_00055, A0A2S9KJB6)
  UMP + ATP = UDP + ADP [RHEA:24400]

Sub-pathway: CTP from UDP
Step 2 of 2: CTP synthase (glutamine hydrolyzing) (EC 6.3.4.2). Genes: pyrG (C6P61_10945, A0A2S9KD77)
  UTP + L-glutamine + ATP + H2O = CTP + L-glutamate + ADP + phosphate + 2 H(+) [RHEA:26426]
  L-glutamine + H2O = L-glutamate + NH4(+) [RHEA:15889]
  UTP + NH4(+) + ATP = CTP + ADP + phosphate + 2 H(+) [RHEA:16597]
